# Biosynthesis of unsaturated fatty acids - Micrococcus yunnanensis
KEGG pathway myu01040
Organism: Micrococcus yunnanensis (Prokaryotes > Bacteria > Actinomycetota > Micrococcus)
The steps and any description are KEGG's general ones. This genome's genes are matched to them by orthology.
Only part of this genome's gene assignments is listed here.
Class: Metabolism > Lipid metabolism

Reactions
* (6Z,9Z,12Z,15Z,18Z,21Z)-Tetracosahexaenoyl-CoA => (2E,6Z,9Z,12Z,15Z,18Z,21Z)-Tetracosaheptaenoyl-CoA. (6Z,9Z,12Z,15Z,18Z,21Z)-Tetracosahexaenoyl-CoA + Oxygen <=> (2E,6Z,9Z,12Z,15Z,18Z,21Z)-Tetracosaheptaenoyl-CoA + Hydrogen peroxide (R07934, EC 1.3.3.6). Catalysed by acyl-CoA oxidase: M8233_05540.
* (6Z,9Z,12Z,15Z,18Z)-Tetracosapentaenoyl-CoA => (2E,6Z,9Z,12Z,15Z,18Z)-Tetracosahexaenoyl-CoA. (6Z,9Z,12Z,15Z,18Z)-Tetracosapentaenoyl-CoA + Oxygen <=> (2E,6Z,9Z,12Z,15Z,18Z)-Tetracosahexaenoyl-CoA + Hydrogen peroxide (R07950, EC 1.3.3.6). Catalysed by acyl-CoA oxidase: M8233_05540.
* Palmitoyl-CoA => Hexadecanoic acid. Palmitoyl-CoA + H2O <=> CoA + Hexadecanoic acid (R01274, EC 3.1.2.20). Catalysed by acyl-CoA thioesterase II: M8233_04550.
